Glycosylphosphatidylinositol-anchor biosynthesis in Thermincola carboxydiphila JR

Class: Glycolipid biosynthesis. Proteins placed by automatic annotation (unreviewed entries).

Other members. Genes: TherJR_2841 (D5XCZ7)
